Organism: Salvia bowleyana
Source: MapMan bin assignment (PLAZA 5.0)

Genes assigned to this bin (1):
- SalBow3G4154

MapMan bin: Protein homeostasis > autophagy > phagophore expansion > ATG12-ATG5-ATG16 conjugation system > ATG12-conjugation E2 protein (ATG10)
Identifier: 19.3.3.3.4
Parent bin: Protein homeostasis > autophagy > phagophore expansion > ATG12-ATG5-ATG16 conjugation system
